One subsystem of EMBL GEMs Caldanaerobius polysaccharolyticus DSM 13641, a genome-scale metabolic model of Caldanaerobius polysaccharolyticus DSM 13641: 6 reactions and 4 genes.
The model file names no subsystems; reactions are grouped by the subsystem or pathway that their identifiers have in BiGG, VMH, KEGG or MetaCyc, so a group may be only a fragment of its pathway.

reaction | equation | compartment | EC | gene rule | PMID
Alpha-glucuronidase, de-branching xylan | H2O + Xylan (4 backbone units, 1 glcur side chain) <=> D-Glucuronate + Xylotetraose | cytosol | - | WP_026485953.1 | -
Exo-xylosidase | 3 H2O + Xylotetraose <=> 4 D-Xylose | cytosol | - | WP_035172029.1 or WP_035172242.1 | -
Exo-xylosidase | 2 H2O + Xylotriose <=> 3 D-Xylose | cytosol | - | WP_035172029.1 or WP_035172242.1 | -
Exo-xylosidase | H2O + Xylobiose <=> 2 D-Xylose | cytosol | - | WP_035172029.1 or WP_035172242.1 | -
Xylanase (endo-acting) (extracellular) | H2O + Xylan (12 backbone units, 3 glcur side chain) => Xylan (4 backbone units, 1 glcur side chain) + Xylan (8 backbone units, 2 glcur side chain) | extracellular space | - | WP_084295069.1 | -
Xylanase (endo-acting) (extracellular) | H2O + Xylan (8 backbone units, 2 glcur side chain) => 2 Xylan (4 backbone units, 1 glcur side chain) | extracellular space | - | WP_084295069.1 | -

Subsystem: Xylan Metabolism